Sulfur relay system - Flavobacterium oreochromis
KEGG pathway foe04122
Organism: Flavobacterium oreochromis (Prokaryotes > Bacteria > Bacteroidota > Flavobacterium)
Genes are placed on KEGG's reference pathway by orthology. The organism may not use every step.
Class: Genetic Information Processing > Folding, sorting and degradation

Interactions and regulation (reference wiring, genes placed by orthology):
  Key: -> activation, -| inhibition, => induced expression, =| repressed expression, --- binding, -+- dissociation, ..> indirect effect, -/- lost interaction, ... state change.
  JJC03_15100 [moaD] --- JJC03_05090 [moeB]/JJC03_15105 [moeZR]
  JJC03_16905 [iscS] -> JJC03_05090 [moeB]/JJC03_15105 [moeZR]

Genes:
  JJC03_16905: cysteine desulfurase [K04487; EC 2.8.1.7]
  moaA (JJC03_15120): GTP 3',8-cyclase MoaA [K03639; EC 4.1.99.22]
  JJC03_15100: MoaD/ThiS family protein [K03636]
  JJC03_05090: HesA/MoeB/ThiF family protein [K21029; EC 2.7.7.80]
  JJC03_15105: ThiF family adenylyltransferase [K21147; EC 2.7.7.80, 2.7.7.-, 2.8.1.11, 2.8.1.-]
  thiS (JJC03_05055): sulfur carrier protein ThiS [K03154]
